Organism: Acer truncatum
Source: MapMan bin assignment (PLAZA 5.0)

Genes assigned to this bin (2):
- Atru.chr11.1613
- Atru.BG.279.p

MapMan bin: Multi-process regulation > RAM (Regulation of Ace2 and Morphogenesis) signalling > protein kinase component (SIK1)
Identifier: 27.12.3
Parent bin: Multi-process regulation > RAM (Regulation of Ace2 and Morphogenesis) signalling
